# Carbapenem biosynthesis - Allobaculum mucilyticum
KEGG pathway amuo00332
Organism: Allobaculum mucilyticum (Prokaryotes > Bacteria > other Bacillota > Allobaculum)
Derived from the reference map by orthology, which does not show that the pathway is active here.
Class: Metabolism > Biosynthesis of other secondary metabolites

Carbapenems are broad-spectrum beta-lactam antibiotics, which are often considered as the antibiotics of last resort. A naturally occurring carbapenem, thienamycin, was first discovered in Streptomyces cattleya. This diagram shows how a simple carbapenem, carbapenem-3-carboxylate, is synthesized from malonyl-CoA and pyrroline-5-carboxylate. For structurally complex carbapenems, such as thienamycin, olivanic acid, epi-thienamycin and carbapenems of the OA-6129 group, uncertainty remains about the mechanism and timing for the inversion of the C-5 carbapenam bridgehead, the desaturation of the C-2/C-3 bond and the attachment of the C-2 and C-6 side chains.

Reactions
* L-Glutamate => L-Glutamyl 5-phosphate. ATP + L-Glutamate <=> ADP + L-Glutamyl 5-phosphate (R00239, EC 2.7.2.11). Catalysed by glutamate 5-kinase: proB (KWG62_01295).
* L-Glutamyl 5-phosphate => L-Glutamate 5-semialdehyde. L-Glutamate 5-semialdehyde + Orthophosphate + NADP+ <=> L-Glutamyl 5-phosphate + NADPH + H+ (R03313, EC 1.2.1.41). Catalysed by glutamate-5-semialdehyde dehydrogenase: KWG62_01290.

Compounds on the reference map, across all species
CoA; L-Glutamate; Malonyl-CoA; L-Cysteine; L-Proline; Pantetheine; Pantetheine 4'-phosphate; L-Glutamate 5-semialdehyde; L-Glutamyl 5-phosphate; (S)-1-Pyrroline-5-carboxylate; Thienamycin; (5R)-Carbapen-2-em-3-carboxylate; Epithienamycin E; (2S,5S)-trans-Carboxymethylproline; (3S,5S)-Carbapenam-3-carboxylic acid; 8-Dehydroxythienamycin; Northienamycin; OA-6129 B1; OA-6129 B2; N-Acetylthienamycin; Epithienamycin F; OA-6129 A; OA-6129 C; MM 4550; Deacetylepithienamycin F; C20817; C20818; C20819; 2,3-Dihydrothienamycin; C20821; C20822; C20823

Related pathways
* Arginine and proline metabolism
